Organism: Hujiaoplasma nucleasis zrk29, genome GCF_013745115.1 (Mycoplasmota); 8 of 12 orthologous groups of one pathway present.

- AtpA, FoF1-type ATP synthase, alpha subunit (COG0056; EC 7.1.2.2): HF295_RS05020 (WP_312031084.1, 500 aa)
- AtpD, FoF1-type ATP synthase, beta subunit (COG0055; EC 7.1.2.2): HF295_RS05010 (WP_312031082.1, 470 aa)
- AtpG, FoF1-type ATP synthase, gamma subunit (COG0224; EC 7.1.2.2): HF295_RS05015 (WP_312031083.1, 284 aa)
- AtpH, FoF1-type ATP synthase, delta subunit (COG0712; EC 7.1.2.2): HF295_RS05025 (WP_312031085.1, 171 aa)
- AtpC, FoF1-type ATP synthase, epsilon subunit (COG0355; EC 7.1.2.2): HF295_RS05005 (WP_312031081.1, 130 aa)
- AtpB, FoF1-type ATP synthase, membrane subunit a (COG0356; EC 7.1.2.2): HF295_RS05040 (WP_312031088.1, 231 aa)
- AtpF, FoF1-type ATP synthase, membrane subunit b or b' (COG0711; EC 7.1.2.2): HF295_RS05030 (WP_312031086.1, 178 aa)
- AtpE, FoF1-type ATP synthase, membrane subunit c/Archaeal/vacuolar-type H+-ATPase, subunit K (COG0636; EC 7.1.2.2): HF295_RS05035 (WP_312031087.1, 84 aa)
Not found in this genome: AtpI (COG3312), AtpZ (COG5336), Atp1 (COG5756), AtpR (COG5757)

Pathway or system: FoF1-type ATP synthase.
